Mrtfb
Organism: Rattus norvegicus (translated from human by orthology)
Evidence: text mining, prediction, high-throughput screens or automatic expansion of pathway diagrams; not curated as such by hand
Identifier: A0A8I6A7A3

Text-mined or predicted regulation:
Transcription factors without a cited paper, each regulates transcription of Mrtfb: A0A0G2JSI8, A6JXS1, A6K7B1, Bmal1, Onecut1, Pdx1, Pgr [ReMap, DoRothEA confidence D]; A0A8I5ZMQ8, Esr1, Ets1, Foxa1, Gata2, Hnf4a, Spi1, Tfap2c [PAZAR, DoRothEA confidence D]; A6HID6 [JASPAR, ReMap, DoRothEA confidence C]; Gata3 [JASPAR, PAZAR, DoRothEA confidence C]; Mitf [PAZAR, ReMap, DoRothEA confidence B]; Tp53 [IntAct, DoRothEA confidence D]